# Phytohormone action > gibberellin > perception and signal transduction > receptor protein (GID1)

Organism: Medicago truncatula
Source: MapMan bin assignment (PLAZA 5.0)

Genes assigned to this bin (3):
- Medtr1g082210
- Medtr7g093950
- Medtr1g089310

Identifier: 11.6.2.1
Parent bin: Phytohormone action > gibberellin > perception and signal transduction
